Pathway: Adrenergic signaling in cardiomyocytes - Opisthocomus hoazin (hoatzin)
KEGG pathway oha04261
Organism: Opisthocomus hoazin (hoatzin) (Eukaryotes > Animals > Birds > other Neoaves)
Genes are placed on KEGG's reference pathway by orthology. The organism may not use every step.
Class: Organismal Systems > Circulatory system

Cardiac myocytes express at least six subtypes of adrenergic receptor (AR) which include three subtypes of beta-AR (beta-1, beta-2, beta-3) and three subtypes of the alpha-1-AR (alpha-1A, alpha-1B, and alpha-1C). In the human heart the beta-1-AR is the pre- dominate receptor. Acute sympathetic stimulation of cardiac beta-1-ARs induces positive inotropic and chronotropic effects, the most effective mechanism to acutely increase output of the heart, by coupling to Gs, formation of cAMP by adenylyl cyclase (AC), and PKA- dependent phosphorylation of various target proteins (e.g., ryanodine receptor [RyR]; phospholamban [PLB], troponin I [TnI], and the L-type Ca2+ channel [LTCC]). Chronic beta-1-AR stimulation is detrimental and induces cardiomyocyte hypertrophy and apoptosis. beta-2-AR coupled to Gs exerts a proapoptotic action as well as beta-1-AR, while beta-2-AR coupled to Gi exerts an antiapoptotic action.

## Interactions and regulation (reference wiring, genes placed by orthology)
Key: -> activation, -| inhibition, => induced expression, =| repressed expression, --- binding, -+- dissociation, ..> indirect effect, -/- lost interaction, ... state change.
L-Noradrenaline -> ADRB1; ADRB2
ADRB1 -> GNAS
GNAS -> ADCY1 group (ADCY1, ADCY2, ADCY3, ADCY5, ADCY7, ADCY8, ADCY9)
ADRB2 -> GNAS
L-Adrenaline -> ADRB1; ADRB2
Isoproterenol -> ADRB1; ADRB2
KCNK2 --- POPDC1/POPDC2/POPDC3
3',5'-Cyclic AMP -> PRKACB; POPDC1/POPDC2/POPDC3
PRKACB -> ATP1A1 group (ATP1A1, ATP1B3, ATP1B4, ATP1B1); SLC9A1; KCNQ1/KCNE1/104335004 [KCNQ1]; ATP2B4/ATP2B1/ATP2B2; SLC8A2/SLC8A3/SLC8A1; SCN5A/SCN4B; CACNA1C group (CACNA1C, CACNA1D, CACNA1S, CACNB2, CACNB4, CACNA2D1, CACNA2D3, CACNA2D4, CACNG1, CACNG2, CACNG3, CACNG4, CACNG5); RYR2; PLN (phosphorylation)
PLN --- ATP2A3/ATP2A2
PPP2CB group (PPP2CB, PPP2CA, PPP2R2D, PPP2R2B, PPP2R2C, PPP2R2A, PPP2R3B, PPP2R3A, PPP2R3C, PPP2R5A, PPP2R5E, PPP2R5C, PPP2R5D) -| CACNA1C group; RYR2 (dephosphorylation)
Calcium cation -> CALM2 group (CALM2, CALM1, CALML4, 104334817 [CALM]); RYR2
CALM2 group -> CAMK2A/CAMK2G/CAMK2D
CAMK2A/CAMK2G/CAMK2D -> SCN5A/SCN4B; CACNA1C group; RYR2 (phosphorylation)
PPP1CB/PPP1CC -| CACNA1C group; RYR2 (dephosphorylation)
Calcium cation --- TNNC1
TNNC1 --- TNNT2
TNNT2 -+- ACTC1
ACTC1 --- MYL2 group (MYL2, MYL3, MYL4, 104332151 [MYH6_7])
PPP1CB/PPP1CC -> PLN (dephosphorylation)
L-Noradrenaline -> ADRA1A/ADRA1B/ADRA1D
ADRA1A/ADRA1B/ADRA1D -> GNAQ
GNAQ -> PLCB2/PLCB4/PLCB1
PLCB2/PLCB4/PLCB1 -> Diacylglycerol; D-myo-Inositol 1,4,5-trisphosphate
Diacylglycerol -> PRKCA
L-Adrenaline -> ADRA1A/ADRA1B/ADRA1D
AGT -> AGTR1/AGTR2
AGTR1/AGTR2 -> GNAQ
TPM1 group (TPM1, TPM2, TPM3, TPM4) --- ACTC1
Calcium cation -> PRKCA

## Genes
ADRB1 (104329509): LOW QUALITY PROTEIN: beta-1 adrenergic receptor [K04141]
ADRB2 (104332208): beta-2 adrenergic receptor [K04142]
GNAS (104328796): guanine nucleotide-binding protein G(s) subunit alpha isoforms short isoform X1 [K04632]
ADCY1 (104334085): adenylate cyclase type 1 [K08041; EC 4.6.1.1]
ADCY2 (104337731): adenylate cyclase type 2 [K08042; EC 4.6.1.1]
ADCY3 (104334752): LOW QUALITY PROTEIN: adenylate cyclase type 3 [K08043; EC 4.6.1.1]
ADCY5 (104337463): LOW QUALITY PROTEIN: adenylate cyclase type 5 [K08045; EC 4.6.1.1]
ADCY7 (104338983): adenylate cyclase type 7 [K08047; EC 4.6.1.1]
ADCY8 (104335886): adenylate cyclase type 8 [K08048; EC 4.6.1.1]
ADCY9 (104331018): adenylate cyclase type 9 [K08049; EC 4.6.1.1]
POPDC1 (104331773): blood vessel epicardial substance [K21108]
POPDC2 (104336067): popeye domain-containing protein 2 [K26206]
POPDC3 (104331777): popeye domain-containing protein 3 [K26207]
KCNK2 (104327866): potassium channel subfamily K member 2 [K04913]
PRKACB (104338831): cAMP-dependent protein kinase catalytic subunit beta isoform X1 [K04345; EC 2.7.11.11]
ATP1A1 (104335838): sodium/potassium-transporting ATPase subunit alpha-1 [K01539; EC 7.2.2.13]
ATP1B3 (104327190): sodium/potassium-transporting ATPase subunit beta-3 [K01540]
ATP1B4 (104329551): protein ATP1B4 [K01540]
ATP1B1 (104333922): sodium/potassium-transporting ATPase subunit beta-1 [K01540]
SLC9A1 (104337067): sodium/hydrogen exchanger 1 [K05742]
KCNQ1 (104330160): potassium voltage-gated channel subfamily KQT member 1 [K04926]
104335004: potassium voltage-gated channel subfamily KQT member 1-like [K04926]
KCNE1 (104327724): potassium voltage-gated channel subfamily E member 1 [K04894]
ATP2B4 (104328199): plasma membrane calcium-transporting ATPase 4 isoform X1 [K05850; EC 7.2.2.10]
ATP2B1 (104330962): plasma membrane calcium-transporting ATPase 1 isoform X1 [K05850; EC 7.2.2.10]
ATP2B2 (104332055): plasma membrane calcium-transporting ATPase 2 isoform X1 [K05850; EC 7.2.2.10]
SLC8A2 (104334204): LOW QUALITY PROTEIN: sodium/calcium exchanger 2-like [K05849]
SLC8A3 (104334255): sodium/calcium exchanger 3 isoform X1 [K05849]
SLC8A1 (104339578): sodium/calcium exchanger 1 isoform X1 [K05849]
SCN5A (104337181): sodium channel protein type 5 subunit alpha isoform X1 [K04838]
SCN4B (104332049): sodium channel subunit beta-4 [K04848]
CACNA1C (104330270): voltage-dependent L-type calcium channel subunit alpha-1C [K04850]
CACNA1D (104338432): LOW QUALITY PROTEIN: voltage-dependent L-type calcium channel subunit alpha-1D [K04851]
CACNA1S (104337830): voltage-dependent L-type calcium channel subunit alpha-1S [K04857]
CACNB2 (104332497): voltage-dependent L-type calcium channel subunit beta-2 isoform X1 [K04863]
CACNB4 (104331757): voltage-dependent L-type calcium channel subunit beta-4 [K04865]
CACNA2D1 (104337640): voltage-dependent calcium channel subunit alpha-2/delta-1 [K04858]
CACNA2D3 (104333188): voltage-dependent calcium channel subunit alpha-2/delta-3 [K04860]
CACNA2D4 (104330272): voltage-dependent calcium channel subunit alpha-2/delta-4 [K04861]
CACNG1 (104332927): voltage-dependent calcium channel gamma-1 subunit [K04866]
CACNG2 (104338025): voltage-dependent calcium channel gamma-2 subunit isoform X1 [K04867]
CACNG3 (104336129): voltage-dependent calcium channel gamma-3 subunit-like [K04868]
CACNG4 (104332943): voltage-dependent calcium channel gamma-4 subunit [K04869]
CACNG5 (104332926): LOW QUALITY PROTEIN: voltage-dependent calcium channel gamma-5 subunit [K04870]
CALM2 (104326680): calmodulin-A [K02183]
CALM1 (104331540): calmodulin [K02183]
CALML4 (104333273): calmodulin-like protein 4 [K02183]
104334817: calmodulin, striated muscle [K02183]
CAMK2A (104326897): calcium/calmodulin-dependent protein kinase type II subunit alpha [K04515; EC 2.7.11.17]
CAMK2G (104335803): calcium/calmodulin-dependent protein kinase type II subunit gamma [K04515; EC 2.7.11.17]
CAMK2D (104336719): calcium/calmodulin-dependent protein kinase type II subunit delta [K04515; EC 2.7.11.17]
RYR2 (104328308): ryanodine receptor 2 [K04962]
PPP2CB (104330287): serine/threonine-protein phosphatase 2A catalytic subunit beta isoform [K04382; EC 3.1.3.16]
PPP2CA (104338054): serine/threonine-protein phosphatase 2A catalytic subunit alpha isoform [K04382; EC 3.1.3.16]
PPP2R2D (104326826): serine/threonine-protein phosphatase 2A 55 kDa regulatory subunit [K04354]
PPP2R2B (104327531): serine/threonine-protein phosphatase 2A 55 kDa regulatory subunit [K04354]
PPP2R2C (104331076): protein phosphatase 2, regulatory subunit B, gamma isoform X1 [K04354]
PPP2R2A (104335155): serine/threonine-protein phosphatase 2A 55 kDa regulatory subunit [K04354]
PPP2R3B (104326376): serine/threonine-protein phosphatase 2A regulatory subunit B'' subunit beta isoform X1 [K11583]
PPP2R3A (104335082): serine/threonine-protein phosphatase 2A regulatory subunit B'' subunit alpha [K11583]
PPP2R3C (104338121): serine/threonine-protein phosphatase 2A regulatory subunit B'' subunit gamma [K11583]
PPP2R5A (104327878): serine/threonine-protein phosphatase 2A 56 kDa regulatory subunit alpha isoform [K11584]
PPP2R5E (104330063): serine/threonine-protein phosphatase 2A 56 kDa regulatory subunit epsilon isoform isoform X1 [K11584]
PPP2R5C (104331518): serine/threonine-protein phosphatase 2A 56 kDa regulatory subunit gamma isoform isoform X1 [K11584]
PPP2R5D (104334339): serine/threonine-protein phosphatase 2A 56 kDa regulatory subunit delta isoform [K11584]
PPP1CB (104326662): serine/threonine-protein phosphatase PP1-beta catalytic subunit [K06269; EC 3.1.3.16]
PPP1CC (104335848): LOW QUALITY PROTEIN: serine/threonine-protein phosphatase PP1-gamma catalytic subunit [K06269; EC 3.1.3.16]
TNNC1 (104336625): troponin C, slow skeletal and cardiac muscles [K05865]
TNNT2 (104337052): troponin T, cardiac muscle [K12045]
TPM1 (104337400): tropomyosin alpha-1 chain isoform X1 [K10373]
TPM2 (104337661): tropomyosin beta chain [K10374]
TPM3 (104332893): tropomyosin alpha-3 chain isoform X1 [K09290]
TPM4 (104327978): tropomyosin alpha-4 chain [K10375]
ACTC1 (104338997): actin, alpha cardiac muscle 1 [K12314]
104332151: myosin-7-like [K17751]
MYL2 (104335849): myosin regulatory light chain 2, ventricular/cardiac muscle isoform [K10351]
MYL3 (104332875): myosin light chain 3 [K12749]
MYL4 (104338689): myosin light chain 4 [K12750]
PLN (104338780): cardiac phospholamban [K05852]
ATP2A3 (104328817): LOW QUALITY PROTEIN: sarcoplasmic/endoplasmic reticulum calcium ATPase 3 [K05853; EC 7.2.2.10]
ATP2A2 (104331862): LOW QUALITY PROTEIN: sarcoplasmic/endoplasmic reticulum calcium ATPase 2 [K05853; EC 7.2.2.10]
AGT (104332619): angiotensinogen [K09821]
AGTR1 (104338759): type-1 angiotensin II receptor [K04166]
AGTR2 (104335740): type-2 angiotensin II receptor [K04167]
ADRA1A (104335159): alpha-1A adrenergic receptor [K04135]
ADRA1B (104330557): alpha-1B adrenergic receptor [K04136]
ADRA1D (104329602): LOW QUALITY PROTEIN: alpha-1D adrenergic receptor [K04137]
GNAQ (104333384): guanine nucleotide-binding protein G(q) subunit alpha [K04634]
PLCB2 (104326710): 1-phosphatidylinositol 4,5-bisphosphate phosphodiesterase beta-2 [K05858; EC 3.1.4.11]
PLCB4 (104330719): LOW QUALITY PROTEIN: 1-phosphatidylinositol 4,5-bisphosphate phosphodiesterase beta-4 [K05858; EC 3.1.4.11]
PLCB1 (104330725): 1-phosphatidylinositol 4,5-bisphosphate phosphodiesterase beta-1 [K05858; EC 3.1.4.11]
PRKCA (104332942): protein kinase [K02677; EC 2.7.11.13]
